Organism: Chlamydomonas reinhardtii
Source: MapMan bin assignment (MapMan 3, JGI v5.5)

Postranslational modification (3):
- CHLRE_11g467588v5 (uncharacterized protein)
- CHLRE_11g467589v5 (uncharacterized protein)
- CHLRE_17g696900v5 (uncharacterized protein)

MapMan bin: signalling > receptor kinases > S-locus glycoprotein like;protein
Parent bin: signalling > receptor kinases
Child terms with annotated genes: signalling > receptor kinases > S-locus glycoprotein like;protein > postranslational modification (3)
